A KEGG organism pathway
Organism: Moraxella haemolytica (Prokaryotes > Bacteria > other Gammaproteobacteria > Moraxella)
The steps and any description are KEGG's general ones. This genome's genes are matched to them by orthology.

[Genes]
  LU276_09175: 3'-5' exonuclease [K02342; EC 2.7.7.7]
  dnaQ (LU276_04615): DNA polymerase III subunit epsilon [K14159; EC 3.1.26.4, 2.7.7.7]
  dnaE (LU276_03660): DNA polymerase III subunit alpha [K02337; EC 2.7.7.7]
  dnaX (LU276_04745): DNA polymerase III subunit gamma/tau [K02343; EC 2.7.7.7]
  LU276_05850: DNA polymerase III subunit delta' [K02341; EC 2.7.7.7]
  holA (LU276_03115): DNA polymerase III subunit delta [K02340; EC 2.7.7.7]
  dnaN (LU276_00010): DNA polymerase III subunit beta [K02338; EC 2.7.7.7]
  dnaB (LU276_03805): replicative DNA helicase [K02314; EC 5.6.2.3]
  LU276_04685: CHC2 zinc finger domain-containing protein [K02316; EC 2.7.7.101]
  ssb (LU276_01355): single-stranded DNA-binding protein [K03111]
  LU276_06025: ribonuclease HII [K03470; EC 3.1.26.4]
  polA (LU276_01205): DNA polymerase I [K02335; EC 2.7.7.7]
  ligA (LU276_00500): NAD-dependent DNA ligase LigA [K01972; EC 6.5.1.2]

Name of this pathway: DNA replication - Moraxella haemolytica
KEGG pathway mhac03030
Class: Genetic Information Processing > Replication and repair
